Organism: Paenibacillus pectinilyticus. Proteins placed by automatic annotation (unreviewed entries).

Sub-pathway: UDP-N-acetyl-alpha-D-glucosamine from N-acetyl-alpha-D-glucosamine 1-phosphate
Step 1 of 1: UDP-N-acetylglucosamine diphosphorylase (EC 2.7.7.23); glucosamine-1-phosphate N-acetyltransferase (EC 2.3.1.157). Genes: glmU (A8709_01035, A0A1C0ZYT8)
  N-acetyl-alpha-D-glucosamine 1-phosphate + UTP + H(+) = UDP-N-acetyl-alpha-D-glucosamine + diphosphate [RHEA:13509]
  alpha-D-glucosamine 1-phosphate + acetyl-CoA = N-acetyl-alpha-D-glucosamine 1-phosphate + CoA + H(+) [RHEA:13725]

Pathway: UDP-N-acetyl-alpha-D-glucosamine biosynthesis (nucleotide-sugar biosynthesis) in Paenibacillus pectinilyticus.
